EMBL GEMs Corynebacterium singulare IBS B52218: Methylglyoxal Metabolism
Organism: Corynebacterium singulare IBS B52218
3 reactions and 3 genes.
The model file names no subsystems; reactions are grouped by the subsystem or pathway that their identifiers have in BiGG, VMH, KEGG or MetaCyc, so a group may be only a fragment of its pathway.

1. Hydroxyacylglutathione hydrolase, EC 3.1.2.6
   H2O + (R)-S-Lactoylglutathione -> Reduced glutathione + H+ + D-Lactate  (cytosol)
   Genes: WP_042528947.1 or WP_042531010.1

2. Methylglyoxal synthase, EC 4.2.3.3
   Dihydroxyacetone phosphate -> Methylglyoxal + Phosphate  (cytosol)
   Genes: none (spontaneous)

3. Aldose reductase (methylglyoxal), EC 1.1.1.-
   H+ + Methylglyoxal + NADPH -> Acetol + NADP+  (cytosol)
   Genes: WP_042532004.1

Genes: WP_042532004.1, WP_042528947.1, WP_042531010.1